MapMan bin: Secondary metabolism > phenolics > flavonoid biosynthesis > dihydroflavonols
Species: Pisum sativum
Database: MapMan bin assignment (PLAZA 5.0)
Identifier: 9.2.2.5
Parent bin: Secondary metabolism > phenolics > flavonoid biosynthesis
Child terms with annotated genes: Secondary metabolism > phenolics > flavonoid biosynthesis > dihydroflavonols > flavonoid 3'-hydroxylase (2); Secondary metabolism > phenolics > flavonoid biosynthesis > dihydroflavonols > flavonoid 3',5'-hydroxylase (1); Secondary metabolism > phenolics > flavonoid biosynthesis > dihydroflavonols > flavanone 3-hydroxylase (4)

Secondary metabolism > phenolics > flavonoid biosynthesis > dihydroflavonols > flavonoid 3'-hydroxylase (2):
Psat4g047360, Psat5g201640

Secondary metabolism > phenolics > flavonoid biosynthesis > dihydroflavonols > flavonoid 3',5'-hydroxylase (1):
- Psat0ss6620g0120

Secondary metabolism > phenolics > flavonoid biosynthesis > dihydroflavonols > flavanone 3-hydroxylase (4):
Psat4g099800, Psat4g100080, Psat4g097880, Psat4g099840
